Organism: Lactuca sativa
Source: MapMan bin assignment (PLAZA 5.0)

Genes assigned to this bin (1):
- Lsat_1_v5_gn_1_127401

MapMan bin: RNA processing > pre-mRNA splicing > U2-type-intron-specific major spliceosome > U2 small nuclear ribonucleoprotein particle (snRNP) > splicing factor 3B complex > component SF3B2
Identifier: 16.2.1.2.4.2
Parent bin: RNA processing > pre-mRNA splicing > U2-type-intron-specific major spliceosome > U2 small nuclear ribonucleoprotein particle (snRNP) > splicing factor 3B complex
